L-phenylalanine biosynthesis in Paraburkholderia eburnea

Class: Amino-acid biosynthesis. Proteins placed by automatic annotation (unreviewed entries).

Sub-pathway: phenylpyruvate from prephenate
Step 1 of 1: prephenate dehydratase (EC 4.2.1.51); chorismate mutase (EC 5.4.99.5). Genes: B0G62_12096 (A0A2S4LXB4)
  prephenate + H(+) = 3-phenylpyruvate + CO2 + H2O [RHEA:21648]
  chorismate = prephenate [RHEA:13897]
